Organism: Mus musculus (translated from human by orthology)
Evidence: text mining, prediction, high-throughput screens or automatic expansion of pathway diagrams; not curated as such by hand

Text-mined or predicted regulation:
1. Transcription factors without a cited paper, each regulates transcription of [this gene product]: E2f1, Foxa1, Stat1, Tfap2c [PAZAR, DoRothEA confidence D]

Target: Prss35
Identifier: Q8C0F9
Protein name: Inactive serine protease 35